A KEGG organism pathway
Organism: Cylindrospermopsis raciborskii (Prokaryotes > Bacteria > Cyanobacteriota > Cylindrospermopsis)
Derived from the reference map by orthology, which does not show that the pathway is active here.

## Reaction sequence 1
1) D-Glucose 1-phosphate => dTDP-glucose. dTTP + D-Glucose 1-phosphate <=> Diphosphate + dTDP-glucose (R02328, EC 2.7.7.24). Catalysed by glucose-1-phosphate thymidylyltransferase: rfbA (L3I90_06255).
2) dTDP-glucose => dTDP-4-oxo-6-deoxy-D-glucose. dTDP-glucose <=> dTDP-4-oxo-6-deoxy-D-glucose + H2O (R06513, EC 4.2.1.46). Catalysed by dTDP-glucose 4,6-dehydratase: rfbB (L3I90_06260).
3) dTDP-4-oxo-6-deoxy-D-glucose <=> dTDP-4-dehydro-beta-L-rhamnose (R06514, EC 5.1.3.13). Catalysed by dTDP-4-dehydrorhamnose 3,5-epimerase: rfbC (L3I90_06250), rfbC (L3I90_11870).
4) dTDP-4-dehydro-beta-L-rhamnose => dTDP-L-rhamnose. dTDP-L-rhamnose + NADP+ <=> dTDP-4-dehydro-beta-L-rhamnose + NADPH + H+ (R02777, EC 1.1.1.133). Catalysed by dTDP-4-dehydrorhamnose reductase: rfbD (L3I90_06245).

The pathway described above: Polyketide sugar unit biosynthesis - Cylindrospermopsis raciborskii
KEGG pathway crk00523
Class: Metabolism > Metabolism of terpenoids and polyketides

## Modules complete in this genome
  dTDP-L-Rha biosynthesis, Glc-1P => dTDP-L-Rha (M00793)
